myopathy with extrapyramidal signs
Mus musculus, Rat Genome Database disease ontology annotations

A myopathy characterized by early childhood onset of proximal muscle weakness, with development of progressive extrapyramidal motor signs in most patients, and learning disabilities that has material basis in compound heterozygous or homozygous mutation in the MICU1 gene on chromosome 10q22.1.

Identifier: DOID:0111335
Synonyms: MICU1-RELATED CONDITION; MICU1-RELATED DISORDERS; MPXPS; proximal myopathy with extrapyramidal signs
Parent terms: is a autosomal recessive disease; is a myopathy; is a Muscle Weakness
Evidence codes: ISO sequence orthology

Genes annotated directly (1):
- Micu1 (mitochondrial calcium uptake 1): ISO from OMIM; ISO from ClinVar PMID:16199547
